Inositol phosphate metabolism - Paracoccus jeotgali
KEGG pathway paru00562
Organism: Paracoccus jeotgali (Prokaryotes > Bacteria > Alphaproteobacteria > Paracoccus)
The steps and any description are KEGG's general ones. This genome's genes are matched to them by orthology.
Class: Metabolism > Carbohydrate metabolism

Reactions
  1D-myo-Inositol 3-phosphate => myo-Inositol. 1D-myo-Inositol 3-phosphate + H2O <=> myo-Inositol + Orthophosphate (R01187, EC 3.1.3.25). Catalysed by myo-inositol-1(or 4)-monophosphatase: CYR75_12215, CYR75_12660.
  Inositol 1-phosphate => myo-Inositol. Inositol 1-phosphate + H2O <=> myo-Inositol + Orthophosphate (R01185, EC 3.1.3.25). Catalysed by myo-inositol-1(or 4)-monophosphatase: CYR75_12215, CYR75_12660.
  myo-Inositol <=> 2,4,6/3,5-Pentahydroxycyclohexanone. myo-Inositol + NAD+ <=> 2,4,6/3,5-Pentahydroxycyclohexanone + NADH + H+ (R01183, EC 1.1.1.18). Catalysed by myo-inositol 2-dehydrogenase / D-chiro-inositol 1-dehydrogenase: iolG (CYR75_05195).
  2,4,6/3,5-Pentahydroxycyclohexanone <=> 3D-3,5/4-Trihydroxycyclohexane-1,2-dione. 2,4,6/3,5-Pentahydroxycyclohexanone <=> 3D-3,5/4-Trihydroxycyclohexane-1,2-dione + H2O (R02782, EC 4.2.1.44). Catalysed by inosose dehydratase: CYR75_05165.
  3D-3,5/4-Trihydroxycyclohexane-1,2-dione => 5-Deoxy-D-glucuronate. 3D-3,5/4-Trihydroxycyclohexane-1,2-dione + H2O <=> 5-Deoxy-D-glucuronate (R08603, EC 3.7.1.22). Catalysed by 3D-(3,5/4)-trihydroxycyclohexane-1,2-dione acylhydrolase (decyclizing): iolD (CYR75_05175).
  5-Deoxy-D-glucuronate <=> 2-Deoxy-5-keto-D-gluconic acid (R08503, EC 5.3.1.30). Catalysed by 5-deoxy-glucuronate isomerase: CYR75_05185.
  2-Deoxy-5-keto-D-gluconic acid => 2-Deoxy-5-keto-D-gluconic acid 6-phosphate. 2-Deoxy-5-keto-D-gluconic acid + ATP <=> 2-Deoxy-5-keto-D-gluconic acid 6-phosphate + ADP (R05661, EC 2.7.1.92). Catalysed by 5-dehydro-2-deoxygluconokinase: iolC (CYR75_05180).
  3-Oxopropanoate => Acetyl-CoA. 3-Oxopropanoate + CoA + NAD+ <=> Acetyl-CoA + CO2 + NADH + H+ (R00705, EC 1.2.1.18, 1.2.1.27). Catalysed by malonate-semialdehyde dehydrogenase (acetylating) / methylmalonate-semialdehyde dehydrogenase: mmsA (CYR75_09035).
  3-Oxopropanoate => Acetyl-CoA. 3-Oxopropanoate + CoA + NADP+ <=> Acetyl-CoA + CO2 + NADPH + H+ (R00706, EC 1.2.1.18). Catalysed by malonate-semialdehyde dehydrogenase (acetylating) / methylmalonate-semialdehyde dehydrogenase: mmsA.
  Glycerone phosphate => D-Glyceraldehyde 3-phosphate. D-Glyceraldehyde 3-phosphate <=> Glycerone phosphate (R01015, EC 5.3.1.1). Catalysed by triosephosphate isomerase (TIM): CYR75_05725.
  myo-Inositol 4-phosphate => myo-Inositol. myo-Inositol 4-phosphate + H2O <=> myo-Inositol + Orthophosphate (R01186, EC 3.1.3.25). Catalysed by myo-inositol-1(or 4)-monophosphatase: CYR75_12215, CYR75_12660.
  1D-chiro-Inositol <=> 1-Keto-D-chiro-inositol. 1D-chiro-Inositol + NAD+ <=> 1-Keto-D-chiro-inositol + NADH + H+ (R09951, EC 1.1.1.369). Catalysed by myo-inositol 2-dehydrogenase / D-chiro-inositol 1-dehydrogenase: iolG.
